Phototransduction - fly - Culex quinquefasciatus (southern house mosquito)
KEGG pathway cqu04745
Organism: Culex quinquefasciatus (southern house mosquito) (Eukaryotes > Animals > Insects > Diptera)
Derived from the reference map by orthology, which does not show that the pathway is active here.
Class: Organismal Systems > Sensory system

Phototransduction is the process that converts the signal of light (photons) into a change of membrane potential in photoreceptor cells. Drosophila visual signaling is initiated with the activation of rhodopsin by light. Rhodopsin is composed of a protein, opsin, covalently linked to a chromophore, 3-hydroxy-11-cis-retinal. Upon absorption of a light photon the chromophore is isomerized from the 11-cis to the all-trans configuration which induces a structural change that activates the opsin. This photoconversion activates heterotrimeric Gq protein via GTP-GDP exchange, releasing the G(alpha)q subunit. G(alpha)q activates PLC, generating InsP3 and DAG from PIP2. DAG may further release polyunsaturated fatty acids (PUFAs) via action of DAG lipase. This reaction leads to the opening of cation-selective channels (trp and trpl genes) and causes the depolarization of the photoreceptor cells. The transduction proteins rhodopsin, G(alpha)q, PLC, PKC, TRP, and TRPL are coordinated by a polymer of INAD scaffold proteins.

[Interactions and regulation (reference wiring, genes placed by orthology)]
* CpipJ_CPIJ007602 [CALM] group (CpipJ_CPIJ007602 [CALM], CpipJ_CPIJ009730 [CALM], CpipJ_CPIJ011379 [CALM], CpipJ_CPIJ015810 [CALM], CpipJ_CPIJ015812 [CALM], CpipJ_CPIJ017380 [CALM], CpipJ_CPIJ018366 [CALM], CpipJ_CPIJ019224 [CALM], CpipJ_CPIJ019225 [CALM]) binds CpipJ_CPIJ005840 [MYO3]/CpipJ_CPIJ007814 [MYO3].
* CpipJ_CPIJ005840 [MYO3]/CpipJ_CPIJ007814 [MYO3] binds CpipJ_CPIJ005785 [ACTB_G1] group (CpipJ_CPIJ005785 [ACTB_G1], CpipJ_CPIJ005786 [ACTB_G1], CpipJ_CPIJ009808 [ACTB_G1], CpipJ_CPIJ012090 [ACTB_G1], CpipJ_CPIJ012570 [ACTB_G1], CpipJ_CPIJ012572 [ACTB_G1], CpipJ_CPIJ012573 [ACTB_G1], CpipJ_CPIJ012574 [ACTB_G1], CpipJ_CPIJ016462 [ACTB_G1]).
* CpipJ_CPIJ012143 [ARR2]/CpipJ_CPIJ014777 [ARR2] binds CpipJ_CPIJ005840 [MYO3]/CpipJ_CPIJ007814 [MYO3].
* CpipJ_CPIJ010818 [GNAQ]/CpipJ_CPIJ012724 [GNB]/CpipJ_CPIJ000394 [GNG13] activates CpipJ_CPIJ000778 [PLCB]/CpipJ_CPIJ008403 [PLCB].
* CpipJ_CPIJ000778 [PLCB]/CpipJ_CPIJ008403 [PLCB] activates Diacylglycerol and D-myo-Inositol 1,4,5-trisphosphate.
* D-myo-Inositol 1,4,5-trisphosphate activates CpipJ_CPIJ012217 [ITPR1].
* CpipJ_CPIJ017648 [CAMK2] inhibits CpipJ_CPIJ012143 [ARR2]/CpipJ_CPIJ014777 [ARR2] by phosphorylation.
* Arachidonate activates CpipJ_CPIJ001522 [TRPC4]/CpipJ_CPIJ018599 [TRPC4].
* Calcium cation binds CpipJ_CPIJ007602 [CALM] group.
* CpipJ_CPIJ012143 [ARR2]/CpipJ_CPIJ014777 [ARR2] changes state to CpipJ_CPIJ012143 [ARR2]/CpipJ_CPIJ014777 [ARR2].
* Calcium cation acts indirectly on CpipJ_CPIJ001522 [TRPC4]/CpipJ_CPIJ018599 [TRPC4].

[Genes]
* CpipJ_CPIJ010818: GTP-binding protein alpha subunit, gna [K04634]
* CpipJ_CPIJ012724: guanine nucleotide-binding protein beta 2 [K07972]
* CpipJ_CPIJ000394: G-protein, gamma-subunit [K04547]
* CpipJ_CPIJ000778: phospholipase c [K05858; EC 3.1.4.11]
* CpipJ_CPIJ008403: phospholipase c beta [K05858; EC 3.1.4.11]
* CpipJ_CPIJ001522: transient receptor potential channel [K04967]
* CpipJ_CPIJ018599: transient receptor potential channel [K04967]
* CpipJ_CPIJ005741: calmodulin-binding protein trpl [K13803]
* CpipJ_CPIJ007602: calmodulin [K02183]
* CpipJ_CPIJ009730: calmodulin [K02183]
* CpipJ_CPIJ011379: calmodulin [K02183]
* CpipJ_CPIJ015810: calcium-binding protein E63-1 [K02183]
* CpipJ_CPIJ015812: calcium-binding protein E63-1 [K02183]
* CpipJ_CPIJ017380: calmodulin [K02183]
* CpipJ_CPIJ018366: calmodulin [K02183]
* CpipJ_CPIJ019224: calmodulin [K02183]
* CpipJ_CPIJ019225: calmodulin [K02183]
* CpipJ_CPIJ005840: myosin IIIA [K08834; EC 2.7.11.1]
* CpipJ_CPIJ007814: myosin iii [K08834; EC 2.7.11.1]
* CpipJ_CPIJ005785: actin-87E [K05692]
* CpipJ_CPIJ005786: actin-2 [K05692]
* CpipJ_CPIJ009808: conserved hypothetical protein [K05692]
* CpipJ_CPIJ012090: actin [K05692]
* CpipJ_CPIJ012570: actin-5 [K05692]
* CpipJ_CPIJ012572: actin [K05692]
* CpipJ_CPIJ012573: actin [K05692]
* CpipJ_CPIJ012574: actin [K05692]
* CpipJ_CPIJ016462: actin 1 [K05692]
* CpipJ_CPIJ012143: phosrestin-1 [K13805]
* CpipJ_CPIJ014777: phosrestin-1 [K13805]
* CpipJ_CPIJ012217: inositol 1,4,5-trisphosphate receptor [K04958]
* CpipJ_CPIJ004658: beta-adrenergic receptor kinase [K00910; EC 2.7.11.15]
* CpipJ_CPIJ017648: calcium/calmodulin-dependent protein kinase type II alpha chain [K04515; EC 2.7.11.17]
* CpipJ_CPIJ010991: neural stem cell-derived dendrite regulator [K13806; EC 3.1.1.116]
* CpipJ_CPIJ015557: Sn1-specific diacylglycerol lipase alpha [K13806; EC 3.1.1.116]
* CpipJ_CPIJ002819: phosphatase-7 [K13807; EC 3.1.3.16]

[Compounds on the reference map, across all species]
Calcium cation; Diacylglycerol; Arachidonate; D-myo-Inositol 1,4,5-trisphosphate; Sodium cation; Octadecanoic acid; 2-Acylglycerol; (3R)-11-cis-3-Hydroxyretinal; (3R)-all-trans-3-Hydroxyretinal; (3S)-11-cis-3-Hydroxyretinal; (3S)-all-trans-3-Hydroxyretinal
